TCA cycle in Pelagibacterium halotolerans B2

Genome GCF_000230555.1 (Alphaproteobacteria); 12 of 16 orthologous groups present.

- GltA, Citrate synthase (COG0372; EC 2.3.3.16): KKY_RS00450 (WP_014129289.1, 267 aa), KKY_RS06495 (WP_014130520.1, 429 aa)
  oxaloacetate + acetyl-CoA + H2O = citrate + CoA + H(+)
- AcnA, Aconitase A (COG1048; EC 4.2.1.3): KKY_RS16055 (WP_014132428.1, 921 aa)
  citrate = D-threo-isocitrate
- Icd, Isocitrate dehydrogenase (COG0538; EC 1.1.1.42): KKY_RS08930 (WP_014131001.1, 403 aa)
  D-threo-isocitrate + NADP(+) = 2-oxoglutarate + CO2 + NADPH
- LeuB, Isocitrate dehydrogenase (COG0473; EC 1.1.1.42): KKY_RS06545 (WP_014130530.1, 351 aa), KKY_RS15645 (WP_014132346.1, 365 aa)
  D-threo-isocitrate + NADP(+) = 2-oxoglutarate + CO2 + NADPH
- SucA, 2-oxoglutarate dehydrogenase complex, dehydrogenase (E1) component (COG0567; EC 1.2.4.2): KKY_RS15545 (WP_014132324.1, 995 aa)
  N(6)-[(R)-lipoyl]-L-lysyl-[protein] + 2-oxoglutarate + H(+) = N(6)-[(R)-S(8)-succinyldihydrolipoyl]-L-lysyl-[protein] + CO2
- SucD, Succinyl-CoA synthetase, alpha subunit (COG0074; EC 6.2.1.5): KKY_RS15550 (WP_014132325.1, 300 aa)
  succinate + ATP + CoA = succinyl-CoA + ADP + phosphate
- SucC, Succinyl-CoA synthetase, beta subunit (COG0045; EC 6.2.1.5): KKY_RS15555 (WP_014132326.1, 396 aa)
  succinate + ATP + CoA = succinyl-CoA + ADP + phosphate
- SdhA, Succinate dehydrogenase, flavoprotein subunit (COG1053; EC 1.3.5.1): KKY_RS06585 (WP_014130538.1, 470 aa), KKY_RS15590 (WP_014132334.1, 599 aa)
  a quinone + succinate = fumarate + a quinol
- SdhB/FrdB, Succinate dehydrogenase, Fe-S protein subunit (COG0479; EC 1.3.5.1): KKY_RS15585 (WP_014132333.1, 261 aa)
  a quinone + succinate = fumarate + a quinol
- FumC, Fumarase hydratase, class II (COG0114; EC 4.2.1.2): KKY_RS14795 (WP_014132184.1, 466 aa)
  (S)-malate = fumarate + H2O
- Mdh, Malate dehydrogenase (COG0039; EC 1.1.1.37): KKY_RS15560 (WP_014132327.1, 320 aa)
  (S)-malate + NAD(+) = oxaloacetate + NADH + H(+)
- AllD, Malate dehydrogenase (COG2055; EC 1.1.1.37): KKY_RS05790 (WP_014130382.1, 335 aa), KKY_RS06560 (WP_014130533.1, 352 aa)
  (S)-malate + NAD(+) = oxaloacetate + NADH + H(+)
Not found in this genome: AcnB (COG1049), IcdM (COG2838), TtdA (COG1951), FumA (COG1838)
